Viral life cycle - HIV-1 - Citrobacter freundii CFNIH1
KEGG pathway cfd03250
Organism: Citrobacter freundii CFNIH1 (Prokaryotes > Bacteria > Enterobacteria > Citrobacter)
Projected from a reference pathway through KEGG orthologs, so not all of it need apply to this organism.
Class: Genetic Information Processing > Information processing in viruses

Genes:
- CFNIH1_04555: peptidylprolyl isomerase [K03767; EC 5.2.1.8]
